Organism: Achromobacter pulmonis. Proteins placed by automatic annotation (unreviewed entries).

Sub-pathway: L-valine from pyruvate
Step 1 of 4: acetolactate synthase (EC 2.2.1.6). Genes: ilvB (C1I89_19650, A0A2N8KF22), C1I89_19655 (A0A2N8KF36), ilvB (C1I89_11525, A0A2N8KI49), ilvH (LMG26788_02548, A0A6S7DUR9), ilvI_1 (LMG26788_02549, A0A6S7DYI5), ilvI_3 (LMG26788_05087, A0A6S7EKJ1)
  2 pyruvate + H(+) = (2S)-2-acetolactate + CO2 [RHEA:25249]
Step 2 of 4: ketol-acid reductoisomerase (NADP(+)) (EC 1.1.1.86); ketol-acid reductoisomerase [NAD(P)(+)] (EC 1.1.1.383). Genes: ilvC (C1I89_19660, A0A2N8KF20), ilvC (LMG26788_02547, A0A6S7D9U4)
  (2R)-2,3-dihydroxy-3-methylbutanoate + NADP(+) = (2S)-2-acetolactate + NADPH + H(+) [RHEA:22068]
  (2R,3R)-2,3-dihydroxy-3-methylpentanoate + NADP(+) = (S)-2-ethyl-2-hydroxy-3-oxobutanoate + NADPH + H(+) [RHEA:13493]
Step 3 of 4: dihydroxy-acid dehydratase (EC 4.2.1.9). Genes: ilvD_1 (LMG26788_03414, A0A6S7D8Q0), ilvD_2 (LMG26788_04280, A0A6S7E834)
  (2R)-2,3-dihydroxy-3-methylbutanoate = 3-methyl-2-oxobutanoate + H2O [RHEA:24809]
  (2R,3R)-2,3-dihydroxy-3-methylpentanoate = (S)-3-methyl-2-oxopentanoate + H2O [RHEA:27694]
Step 3 of 4: dihydroxy-acid dehydratase (EC 4.2.1.9). Genes: ilvD (C1I89_29835, A0A2N8KAU5), ilvD (C1I89_13720, A0A2N8KJA3)
  (2R,3R)-2,3-dihydroxy-3-methylpentanoate = (S)-3-methyl-2-oxopentanoate + H2O [RHEA:27694]
  (2R)-2,3-dihydroxy-3-methylbutanoate = 3-methyl-2-oxobutanoate + H2O [RHEA:24809]
Step 4 of 4: branched-chain-amino-acid transaminase (EC 2.6.1.42). Genes: ilvE (C1I89_27750, A0A2N8KBF6)
  L-leucine + 2-oxoglutarate = 4-methyl-2-oxopentanoate + L-glutamate [RHEA:18321]
  L-isoleucine + 2-oxoglutarate = (S)-3-methyl-2-oxopentanoate + L-glutamate [RHEA:24801]
  L-valine + 2-oxoglutarate = 3-methyl-2-oxobutanoate + L-glutamate [RHEA:24813]
Step 4 of 4: branched-chain-amino-acid transaminase (EC 2.6.1.42). Genes: C1I89_20405 (A0A2N8KFF5)
  L-leucine + 2-oxoglutarate = 4-methyl-2-oxopentanoate + L-glutamate [RHEA:18321]
  L-valine + 2-oxoglutarate = 3-methyl-2-oxobutanoate + L-glutamate [RHEA:24813]
  L-isoleucine + 2-oxoglutarate = (S)-3-methyl-2-oxopentanoate + L-glutamate [RHEA:24801]
Step 4 of 4: branched-chain-amino-acid transaminase (EC 2.6.1.42). Genes: ilvE_2 (LMG26788_02650, A0A6S7DP19)
  L-valine + 2-oxoglutarate = 3-methyl-2-oxobutanoate + L-glutamate [RHEA:24813]
  L-leucine + 2-oxoglutarate = 4-methyl-2-oxopentanoate + L-glutamate [RHEA:18321]
  L-isoleucine + 2-oxoglutarate = (S)-3-methyl-2-oxopentanoate + L-glutamate [RHEA:24801]

Pathway: L-valine biosynthesis (amino-acid biosynthesis) in Achromobacter pulmonis.
